One subsystem of EMBL GEMs Paenibacillus beijingensis DSM 24997, a genome-scale metabolic model of Paenibacillus beijingensis DSM 24997: 7 reactions and 5 genes.
The model file names no subsystems; reactions are grouped by the subsystem or pathway that their identifiers have in BiGG, VMH, KEGG or MetaCyc, so a group may be only a fragment of its pathway.

1. L-alanine dehydrogenase, EC 1.4.1.1
   L-Alanine + H2O + Nicotinamide adenine dinucleotide -> H+ + Nicotinamide adenine dinucleotide - reduced + Ammonium + Pyruvate  (cytosol)
   Genes: WP_045669196.1 or WP_045669832.1

2. Citramalate synthase
   Acetyl-CoA + H2O + Pyruvate -> Coenzyme A + H+ + Citramalate  (cytosol)
   Genes: WP_045668799.1

3. Citramalate dehydratase
   Citramalate <-> H2O + Citraconate  (cytosol)

4. 3-methylmalate hydratase, EC 4.2.1.35
   H2O + Citraconate <-> D-erythro-3-Methylmalate  (cytosol)

5. 3-methylmalate dehydrogenase, EC 1.1.1
   Nicotinamide adenine dinucleotide + D-erythro-3-Methylmalate -> H+ + Nicotinamide adenine dinucleotide - reduced + 2-methyl-3-oxosuccinate  (cytosol)
   Genes: WP_045669124.1

6. 2-methyl-3-oxosuccinate decarboxylation, EC 4.1.1.3
   H+ + 2-methyl-3-oxosuccinate -> 2-Oxobutanoate + CO2  (cytosol)
   Genes: none (spontaneous)

7. Ornithine transacetylase, EC 2.3.1.35
   N2-Acetyl-L-ornithine + L-Glutamate <-> N-Acetyl-L-glutamate + Ornithine  (cytosol)
   Genes: WP_045673496.1

Subsystem: Amino Acid Metabolism